# Pentose phosphate pathway - Microvirga lotononidis
KEGG pathway mld00030
Organism: Microvirga lotononidis (Prokaryotes > Bacteria > Alphaproteobacteria > Microvirga)
Derived from the reference map by orthology, which does not show that the pathway is active here.
Class: Metabolism > Carbohydrate metabolism

The pentose phosphate pathway is a process of glucose turnover that produces NADPH as reducing equivalents and pentoses as essential parts of nucleotides. There are two different phases in the pathway. One is irreversible oxidative phase in which glucose-6P is converted to ribulose-5P by oxidative decarboxylation, and NADPH is generated. The other is reversible non-oxidative phase in which phosphorylated sugars are interconverted to generate xylulose-5P, ribulose-5P, and ribose-5P. Phosphoribosyl pyrophosphate (PRPP) formed from ribose-5P is an activated compound used in the biosynthesis of histidine and purine/pyrimidine nucleotides. This pathway map also shows the Entner-Doudoroff pathway where 6-P-gluconate is dehydrated and then cleaved into pyruvate and glyceraldehyde-3P.

## Pentose phosphate pathway (Pentose phosphate cycle) (module M00004, complete in this genome)
1) beta-D-Glucose 6-phosphate => D-Glucono-1,5-lactone 6-phosphate. beta-D-Glucose 6-phosphate + NADP+ <=> D-Glucono-1,5-lactone 6-phosphate + NADPH + H+ (R02736, EC 1.1.1.363, 1.1.1.49). Catalysed by glucose-6-phosphate 1-dehydrogenase: zwf (U0023_25360), zwf (U0023_33155). Alternatively: beta-D-Glucose 6-phosphate + NAD+ <=> D-Glucono-1,5-lactone 6-phosphate + NADH + H+ (R10907, EC 1.1.1.363). Catalysed by glucose-6-phosphate 1-dehydrogenase: zwf.
2) D-Glucono-1,5-lactone 6-phosphate => 6-Phospho-D-gluconate. D-Glucono-1,5-lactone 6-phosphate + H2O <=> 6-Phospho-D-gluconate (R02035, EC 3.1.1.31). Catalysed by 6-phosphogluconolactonase: U0023_25365.
3) 6-Phospho-D-gluconate => D-Ribulose 5-phosphate. 6-Phospho-D-gluconate + NADP+ <=> D-Ribulose 5-phosphate + CO2 + NADPH + H+ (R01528, EC 1.1.1.44). Catalysed by 6-phosphogluconate dehydrogenase: gnd (U0023_33160). Alternatively: 6-Phospho-D-gluconate + NAD+ <=> D-Ribulose 5-phosphate + CO2 + NADH + H+ (R10221, EC 1.1.1.343). Catalysed by 6-phosphogluconate dehydrogenase: gnd.
4) D-Ribulose 5-phosphate <=> D-Xylulose 5-phosphate (R01529, EC 5.1.3.1). Catalysed by ribulose-phosphate 3-epimerase: rpe (U0023_17395).
5) From the product of step 3: D-Ribulose 5-phosphate <=> D-Ribose 5-phosphate. D-Ribose 5-phosphate <=> D-Ribulose 5-phosphate (R01056, EC 5.3.1.6). Catalysed by ribose 5-phosphate isomerase A: rpiA (U0023_16340); ribose 5-phosphate isomerase B: rpiB (U0023_12230).
6) D-Ribose 5-phosphate + D-Xylulose 5-phosphate <=> Sedoheptulose 7-phosphate + D-Glyceraldehyde 3-phosphate. Sedoheptulose 7-phosphate + D-Glyceraldehyde 3-phosphate <=> D-Ribose 5-phosphate + D-Xylulose 5-phosphate (R01641, EC 2.2.1.1). Catalysed by transketolase: tkt (U0023_05045).
7) Sedoheptulose 7-phosphate + D-Glyceraldehyde 3-phosphate <=> D-Erythrose 4-phosphate + D-Fructose 6-phosphate (R08575, EC 2.2.1.2). Catalysed by transaldolase: tal (U0023_06575).
8) D-Erythrose 4-phosphate + D-Xylulose 5-phosphate <=> D-Fructose 6-phosphate + D-Glyceraldehyde 3-phosphate. D-Fructose 6-phosphate + D-Glyceraldehyde 3-phosphate <=> D-Erythrose 4-phosphate + D-Xylulose 5-phosphate (R01067, EC 2.2.1.1). Catalysed by transketolase: tkt.
9) D-Fructose 6-phosphate <=> alpha-D-Glucose 6-phosphate. alpha-D-Glucose 6-phosphate <=> D-Fructose 6-phosphate (R13199, EC 5.3.1.9). Catalysed by glucose-6-phosphate isomerase: pgi (U0023_25390), U0023_13905.
10) alpha-D-Glucose 6-phosphate <=> beta-D-Glucose 6-phosphate (R02739, EC 5.3.1.9). Catalysed by glucose-6-phosphate isomerase: pgi, U0023_13905.

## Entner-Doudoroff pathway, glucose-6P => glyceraldehyde-3P + pyruvate (module M00008, complete in this genome)
1) beta-D-Glucose 6-phosphate => D-Glucono-1,5-lactone 6-phosphate. Reaction R02736 (zwf), as in step 1 of module M00004.
2) D-Glucono-1,5-lactone 6-phosphate => 6-Phospho-D-gluconate. Reaction R02035 (U0023_25365), as in step 2 of module M00004.
3) 6-Phospho-D-gluconate => 2-Dehydro-3-deoxy-6-phospho-D-gluconate. 6-Phospho-D-gluconate <=> 2-Dehydro-3-deoxy-6-phospho-D-gluconate + H2O (R02036, EC 4.2.1.12). Catalysed by phosphogluconate dehydratase: edd (U0023_25370).
4) 2-Dehydro-3-deoxy-6-phospho-D-gluconate <=> D-Glyceraldehyde 3-phosphate + Pyruvate (R05605, EC 4.1.2.14). Catalysed by 2-dehydro-3-deoxyphosphogluconate aldolase / (4S)-4-hydroxy-2-oxoglutarate aldolase: U0023_25375, eda (U0023_02325).

## Further reactions
D-Fructose 1,6-bisphosphate <=> D-Glyceraldehyde 3-phosphate. D-Fructose 1,6-bisphosphate <=> Glycerone phosphate + D-Glyceraldehyde 3-phosphate (R01068, EC 4.1.2.13). Catalysed by fructose-bisphosphate aldolase, class II: fba (U0023_05060).
D-Ribose 5-phosphate <=> 5-Phospho-alpha-D-ribose 1-diphosphate. ATP + D-Ribose 5-phosphate <=> AMP + 5-Phospho-alpha-D-ribose 1-diphosphate (R01049, EC 2.7.6.1). Catalysed by ribose-phosphate pyrophosphokinase: U0023_03575.
2-Dehydro-3-deoxy-D-gluconate => 2-Dehydro-3-deoxy-6-phospho-D-gluconate. ATP + 2-Dehydro-3-deoxy-D-gluconate <=> ADP + 2-Dehydro-3-deoxy-6-phospho-D-gluconate (R01541, EC 2.7.1.45). Catalysed by 2-dehydro-3-deoxygluconokinase: U0023_02320.
D-Fructose 1,6-bisphosphate => D-Fructose 6-phosphate. D-Fructose 1,6-bisphosphate + H2O <=> D-Fructose 6-phosphate + Orthophosphate (R00762, EC 3.1.3.11). Catalysed by fructose-1,6-bisphosphatase II / sedoheptulose-1,7-bisphosphatase: glpX (U0023_19255).
alpha-D-Glucose 6-phosphate <=> beta-D-Fructose 6-phosphate (R02740, EC 5.3.1.9). Catalysed by glucose-6-phosphate isomerase: pgi, U0023_13905.
D-Gluconic acid => 2-Keto-D-gluconic acid. D-Gluconic acid + FAD <=> 2-Keto-D-gluconic acid + FADH2 (R01741, EC 1.1.99.3). Catalysed by gluconate 2-dehydrogenase alpha chain: U0023_07000; gluconate 2-dehydrogenase gamma chain: U0023_33145, U0023_07005.
D-Glycerate => 2-Phospho-D-glycerate. D-Glycerate + ATP <=> 2-Phospho-D-glycerate + ADP (R08572, EC 2.7.1.165). Catalysed by glycerate 2-kinase: U0023_03815.
D-Glucono-1,5-lactone => D-Gluconic acid. D-Glucono-1,5-lactone + H2O <=> D-Gluconic acid (R01519, EC 3.1.1.17). Catalysed by gluconolactonase: U0023_00970.
D-Ribose <=> D-Ribose 5-phosphate. ATP + D-Ribose <=> ADP + D-Ribose 5-phosphate (R01051, EC 2.7.1.15). Catalysed by ribokinase: U0023_32290, U0023_18830.
alpha-D-Ribose 1-phosphate <=> D-Ribose 5-phosphate (R01057, EC 5.4.2.2, 5.4.2.7). Catalysed by phosphoglucomutase: U0023_06245; phosphopentomutase: U0023_13535.
beta-D-Glucose <=> D-Glucono-1,5-lactone. beta-D-Glucose + NAD+ <=> D-Glucono-1,5-lactone + NADH + H+ (R01520, EC 1.1.1.47). Catalysed by glucose 1-dehydrogenase: U0023_24470, U0023_26510, U0023_30215.
beta-D-Glucose <=> D-Glucono-1,5-lactone. beta-D-Glucose + NADP+ <=> D-Glucono-1,5-lactone + NADPH + H+ (R01521, EC 1.1.1.47). Catalysed by glucose 1-dehydrogenase: U0023_24470, U0023_26510, U0023_30215.
2-Deoxy-D-ribose 1-phosphate <=> 2-Deoxy-D-ribose 5-phosphate (R02749, EC 5.4.2.7). Catalysed by phosphopentomutase: U0023_13535.
2-Deoxy-D-ribose 5-phosphate <=> D-Glyceraldehyde 3-phosphate. 2-Deoxy-D-ribose 5-phosphate <=> D-Glyceraldehyde 3-phosphate + Acetaldehyde (R01066, EC 4.1.2.4). Catalysed by deoxyribose-phosphate aldolase: deoC (U0023_13490).
Deoxyribose <=> 2-Deoxy-D-ribose 5-phosphate. 2-Deoxy-D-ribose 5-phosphate + ADP <=> Deoxyribose + ATP (R02750, EC 2.7.1.15). Catalysed by ribokinase: U0023_32290, U0023_18830.
D-Glucose => D-Glucono-1,5-lactone. D-Glucose + Ubiquinone <=> D-Glucono-1,5-lactone + Ubiquinol (R06620, EC 1.1.5.2). Catalysed by quinoprotein glucose dehydrogenase: U0023_02595.
D-Ribose 1,5-bisphosphate => 5-Phospho-alpha-D-ribose 1-diphosphate. D-Ribose 1,5-bisphosphate + ATP <=> 5-Phospho-alpha-D-ribose 1-diphosphate + ADP (R06836, EC 2.7.4.23). Catalysed by ribose 1,5-bisphosphokinase: phnN (U0023_06765).
D-Glucosaminate-6-phosphate => 2-Dehydro-3-deoxy-6-phospho-D-gluconate. D-Glucosaminate-6-phosphate <=> 2-Dehydro-3-deoxy-6-phospho-D-gluconate + Ammonia (R10408, EC 4.3.1.29). Catalysed by D-glucosaminate-6-phosphate ammonia-lyase: U0023_17015.

## Modules complete in this genome
Glucuronate degradation, glucuronate => pyruvate + glyceraldehyde-3P (M00061)
Pentose phosphate pathway (Pentose phosphate cycle) (M00004)
PRPP biosynthesis, ribose-5P => PRPP (M00005)
Pentose phosphate pathway, oxidative phase, glucose-6P => ribulose-5P (M00006)
Pentose phosphate pathway, non-oxidative phase, fructose-6P => ribose-5P (M00007)
Entner-Doudoroff pathway, glucose-6P => glyceraldehyde-3P + pyruvate (M00008)
